Bacterial chemotaxis - Microvirga terrae
KEGG pathway mtez02030
Organism: Microvirga terrae (Prokaryotes > Bacteria > Alphaproteobacteria > Microvirga)
Derived from the reference map by orthology, which does not show that the pathway is active here.
Only part of this genome's gene assignments is listed here.
Class: Cellular Processes > Cell motility

Interactions and regulation (reference wiring, genes placed by orthology):
- HPT29_003670 [cheA]/HPT29_013635 [cheA]/HPT29_023745 [cheA] activates cheB group (cheB, HPT29_003910 [cheB], HPT29_023545 [cheB], HPT29_027110 [cheB], HPT29_023550 [cheBR]) by phosphorylation.
- cheB group activates and inhibits HPT29_013655 [mcp]/HPT29_020340 [mcp] by demethylation.
- HPT29_013655 [mcp]/HPT29_020340 [mcp] activates HPT29_003670 [cheA]/HPT29_013635 [cheA]/HPT29_023745 [cheA].
- HPT29_003915 [cheR] group (HPT29_003915 [cheR], HPT29_013640 [cheR], HPT29_023730 [cheR], HPT29_027025 [cheR], HPT29_023550 [cheBR]) activates and inhibits HPT29_013655 [mcp]/HPT29_020340 [mcp] by methylation.
- fliN acts indirectly on motA.
- D-Ribose activates HPT29_011900 [rbsB]/HPT29_020385 [rbsB].

Genes:
- HPT29_003915: protein-glutamate O-methyltransferase [K00575; EC 2.1.1.80]
- HPT29_013640: protein-glutamate O-methyltransferase CheR [K00575; EC 2.1.1.80]
- HPT29_023730: protein-glutamate methyltransferase [K00575; EC 2.1.1.80]
- HPT29_027025: ATP-binding protein [K00575; EC 2.1.1.80]
- fliN (HPT29_003810): flagellar motor switch protein FliN [K02417]
- motA (HPT29_003825): chemotaxis protein MotA [K02556]
- HPT29_013655: methyl-accepting chemotaxis protein [K03406]
- HPT29_020340: cache domain-containing protein [K03406]
- HPT29_003670: hybrid sensor histidine kinase/response regulator [K03407; EC 2.7.13.3]
- HPT29_013635: chemotaxis protein CheA [K03407; EC 2.7.13.3]
- HPT29_023745: response regulator [K03407; EC 2.7.13.3]
- HPT29_003910: chemotaxis response regulator protein-glutamate methylesterase [K03412; EC 3.1.1.61, 3.5.1.44]
- cheB (HPT29_013645): chemotaxis-specific protein-glutamate methyltransferase CheB [K03412; EC 3.1.1.61, 3.5.1.44]
- HPT29_023545: chemotaxis protein CheB [K03412; EC 3.1.1.61, 3.5.1.44]
- cheB (HPT29_023750): chemotaxis-specific protein-glutamate methyltransferase CheB [K03412; EC 3.1.1.61, 3.5.1.44]
- HPT29_027110: chemotaxis protein CheB [K03412; EC 3.1.1.61, 3.5.1.44]
- HPT29_011900: ABC transporter substrate-binding protein [K10439]
- HPT29_020385: sugar-binding protein [K10439]
- HPT29_023550: PAS domain S-box protein [K13924; EC 2.1.1.80, 3.1.1.61]
